Propanoate degradation in Tepidimonas sediminis

Class: Organic acid metabolism. Proteins placed by automatic annotation (unreviewed entries).

Member: aconitate hydratase (EC 4.2.1.3); 2-methylisocitrate dehydratase (EC 4.2.1.99). Genes: acnB (Tsedi_02253, A0A554WIF6)
  citrate = D-threo-isocitrate [RHEA:10336]
  (2S,3R)-3-hydroxybutane-1,2,3-tricarboxylate = 2-methyl-cis-aconitate + H2O [RHEA:17941]
